# protein > synthesis > ribosomal protein > prokaryotic > unknown organellar > 50S subunit > L13

Organism: Physcomitrium patens
Source: MapMan bin assignment (MapMan 3, cosmoss V1.6)

Genes assigned to this bin (4):
Pp1s365_36V6.1, Pp1s347_31V6.1, Pp1s134_168V6.1, Pp1s152_173V6.1

Identifier: 29.2.1.1.3.2.13
Parent bin: protein > synthesis > ribosomal protein > prokaryotic > unknown organellar > 50S subunit
